Triacylglycerol biosynthesis in Hyalangium minutum

Class: Glycerolipid metabolism. Proteins placed by automatic annotation (unreviewed entries).

Member: diacylglycerol O-acyltransferase (EC 2.3.1.20). Genes: DB31_6008 (A0A085VXH4)
  an acyl-CoA + a 1,2-diacyl-sn-glycerol = a triacyl-sn-glycerol + CoA [RHEA:10868]
